Benzoate degradation in unclassified Sutterella (metagenomic species pangenome msp_1823)
Subsystem of Gut microbiome atlas model msp_1823, a genome-scale metabolic model of unclassified Sutterella (metagenomic species pangenome msp_1823). It holds 3 reactions.
The model file names no subsystems; reactions are grouped by the subsystem or pathway that their identifiers have in BiGG, VMH, KEGG or MetaCyc, so a group may be only a fragment of its pathway.

reaction | equation | compartment | EC | gene rule | PMID
rxn02169: Glutaconyl-1-CoA carboxy-lyase | H+ + Glutaconyl-1-CoA => CO2 + Crotonyl-CoA | cytosol | 4.1.1.70 | - | -
rxn02483: 4-Carboxymuconolactone carboxy-lyase | H+ + 4-Carboxymuconolactone <=> CO2 + 3-oxoadipate-enol-lactone | cytosol | 4.1.1.44 | - | -
rxn02144: 4-Carboxymethylbut-3-en-4-olide enol-lactonohydrolase | H2O + 3-oxoadipate-enol-lactone => H+ + 3-Oxoadipate | cytosol | 3.1.1.24 | - | -